RNA biosynthesis > transcriptional regulation > Homeobox  transcription factor superfamily > transcription factor (BEL)
Medicago truncatula, MapMan bin assignment (PLAZA 5.0)

Identifier: 15.5.3.5
Parent bin: RNA biosynthesis > transcriptional regulation > Homeobox  transcription factor superfamily

Genes assigned to this bin (13):
Medtr1g016490, Medtr1g023050, Medtr1g057790, Medtr2g095050, Medtr3g112290, Medtr3g112300, Medtr4g019450, Medtr4g051532, Medtr5g018860, Medtr7g065050, Medtr7g106320, Medtr8g078480, Medtr8g098815
